Organism: Parapedobacter indicus. Proteins placed by automatic annotation (unreviewed entries).

Sub-pathway: CMP-3-deoxy-D-manno-octulosonate from 3-deoxy-D-manno-octulosonate and CTP
Step 1 of 1: 3-deoxy-manno-octulosonate cytidylyltransferase (EC 2.7.7.38). Genes: kdsB (SAMN05444682_11190, A0A1I3SN86)
  3-deoxy-alpha-D-manno-oct-2-ulosonate + CTP = CMP-3-deoxy-beta-D-manno-octulosonate + diphosphate [RHEA:23448]

Pathway: CMP-3-deoxy-D-manno-octulosonate biosynthesis (nucleotide-sugar biosynthesis) in Parapedobacter indicus.
